RNA biosynthesis > transcriptional regulation > transcription factor (E2F)
Marchantia polymorpha, MapMan bin assignment (MapMan store resource 538)

Identifier: 15.5.10
Parent bin: RNA biosynthesis > transcriptional regulation

Genes assigned to this bin (2):
- mapoly0113s0037
- mapoly0159s0029
